EMBL GEMs Thiohalomonas denitrificans HLD2: Membrane Lipid Metabolism
Organism: Thiohalomonas denitrificans HLD2
34 reactions and 11 genes.
The model file names no subsystems; reactions are grouped by the subsystem or pathway that their identifiers have in BiGG, VMH, KEGG or MetaCyc, so a group may be only a fragment of its pathway.

- FAD + Tetradecanoyl-CoA (n-C14:0CoA) ⇌ FADH2 + Trans-Tetradec-2-enoyl-CoA in the cytosol. Acyl-CoA dehydrogenase (tetradecanoyl-CoA) (EC 1.3.99.3), no gene assigned.
- Tetradecenoyl-CoA (n-C14:1CoA) ⇌ Trans-Tetradec-2-enoyl-CoA in the cytosol. 3-cis-2-trans-enoyl-CoA isomerase (EC 5.3.3.8), encoded by WP_092996806.1.
- (S)-3-Hydroxytetradecanoyl-CoA ⇌ H2O + Trans-Tetradec-2-enoyl-CoA in the cytosol. 3-hydroxyacyl-CoA dehydratase (3-hydroxytetradecanoyl-CoA) (EC 4.2.1.74), no gene assigned.
- Hexadecenoyl-CoA (n-C16:1CoA) ⇌ Trans-Hexadec-2-enoyl-CoA in the cytosol. 3-cis-2-trans-enoyl-CoA isomerase (EC 5.3.3.8), encoded by WP_092996806.1.
- FAD + Palmitoyl-CoA (n-C16:0CoA) ⇌ FADH2 + Trans-Hexadec-2-enoyl-CoA in the cytosol. Acyl-CoA dehydrogenase (hexadecanoyl-CoA) (EC 1.3.99.3), no gene assigned.
- Octadecenoyl-CoA (n-C18:1CoA) ⇌ Trans-Octadec-2-enoyl-CoA in the cytosol. 3-cis-2-trans-enoyl-CoA isomerase (EC 5.3.3.8), encoded by WP_092996806.1.
- (S)-3-Hydroxyoctadecanoyl-CoA ⇌ H2O + Trans-Octadec-2-enoyl-CoA in the cytosol. 3-hydroxyacyl-CoA dehydratase (3-hydroxyoctadecanoyl-CoA) (EC 4.2.1.134), no gene assigned.
- (S)-3-Hydroxybutanoyl-CoA ⇌ Crotonoyl-CoA + H2O in the cytosol. 3-hydroxyacyl-CoA dehydratase (3-hydroxybutanoyl-CoA) (EC 4.2.1.55), no gene assigned.
- (S)-3-Hydroxydecanoyl-CoA ⇌ Trans-Dec-2-enoyl-CoA + H2O in the cytosol. 3-hydroxyacyl-CoA dehydratase (3-hydroxydecanoyl-CoA) (EC 4.2.1.74), no gene assigned.
- (S)-3-Hydroxybutanoyl-CoA + NAD+ → Acetoacetyl-CoA + H+ + NADH in the cytosol. 3-hydroxyacyl-CoA dehydrogenase (acetoacetyl-CoA) (EC 1.1.1.35), encoded by WP_092996806.1.
- 2 Acetyl-CoA ⇌ Acetoacetyl-CoA + CoA in the cytosol. Acetyl-CoA C-acetyltransferase (EC 2.3.1.9), no gene assigned.
- (S)-3-Hydroxydecanoyl-CoA + NAD+ → 3-Oxodecanoyl-CoA + H+ + NADH in the cytosol. 3-hydroxyacyl-CoA dehydrogenase (3-oxodecanoyl-CoA) (EC 1.1.1.35), encoded by WP_092996806.1.
- (S)-3-Hydroxytetradecanoyl-CoA + NAD+ → 3-Oxotetradecanoyl-CoA + H+ + NADH in the cytosol. 3-hydroxyacyl-CoA dehydrogenase (3-oxotetradecanoyl-CoA) (EC 1.1.1.35), encoded by WP_092996806.1.
- Acetyl-CoA + Dodecanoyl-CoA (n-C12:0CoA) ⇌ 3-Oxotetradecanoyl-CoA + CoA in the cytosol. Acetyl-CoA C-acyltransferase (dodecanoyl-CoA) (r) (EC 2.3.1.9), no gene assigned.
- (S)-3-Hydroxyoctadecanoyl-CoA + NAD+ → 3-Oxooctadecanoyl-CoA + H+ + NADH in the cytosol. 3-hydroxyacyl-CoA dehydrogenase (3-oxooctadecanoyl-CoA) (EC 1.1.1.35), encoded by WP_092996806.1.
- 3-Oxooctadecanoyl-CoA + CoA ⇌ Acetyl-CoA + Palmitoyl-CoA (n-C16:0CoA) in the cytosol. Acetyl-CoA acyltransferase (hexadecanoyl-CoA), (r), no gene assigned.
- Acetyl-CoA + Butanoyl-CoA ⇌ 3-Oxohexanoyl-CoA + CoA in the cytosol. Acetyl-CoA C-acyltransferase (butanoyl-CoA) (r) (EC 2.3.1.9), no gene assigned.
- 3-Oxohexanoyl-CoA + H+ + NADH ⇌ (S)-3-Hydroxyhexanoyl-CoA + NAD+ in the cytosol. 3-hydroxyacyl-CoA dehydrogenase (3-oxohexanoyl-CoA) (EC 1.1.1.35), no gene assigned.
- (S)-3-Hydroxyhexanoyl-CoA + NAD+ → 3-Oxohexanoyl-CoA + H+ + NADH in the cytosol. 3-hydroxyacyl-CoA dehydrogenase (3-oxohexanoyl-CoA) (EC 1.1.1.35), encoded by WP_092996806.1.
- Acetyl-CoA + Hexanoyl-CoA (n-C6:0CoA) ⇌ 3-Oxooctanoyl-CoA + CoA in the cytosol. Acetyl-CoA C-acyltransferase (hexanoyl-CoA) (r) (EC 2.3.1.9), no gene assigned.
- 3-Oxooctanoyl-CoA + H+ + NADH ⇌ (S)-3-Hydroxyoctanoyl-CoA + NAD+ in the cytosol. 3-hydroxyacyl-CoA dehydrogenase (3-oxooctanoyl-CoA) (EC 1.1.1.35), no gene assigned.
- (S)-3-Hydroxyoctanoyl-CoA + NAD+ → 3-Oxooctanoyl-CoA + H+ + NADH in the cytosol. 3-hydroxyacyl-CoA dehydrogenase (3-oxooctanoyl-CoA) (EC 1.1.1.35), encoded by WP_092996806.1.
- Acetyl-CoA + ATP + Bicarbonate → ADP + H+ + Malonyl-CoA + Phosphate in the cytosol. Acetyl-CoA carboxylase (EC 6.4.1.2), encoded by WP_092992574.1 and WP_092992576.1 and WP_092994068.1 and WP_092997730.1.
- Acyl carrier protein + Malonyl-CoA ⇌ CoA + Malonyl-[acyl-carrier protein] in the cytosol. Malonyl-CoA-ACP transacylase (EC 2.3.1.86), encoded by WP_092995521.1 or (WP_092995521.1 and WP_092995527.1).
- Acetyl-ACP + H+ + Malonyl-[acyl-carrier protein] → Acyl carrier protein + Acetoacetyl-ACP + CO2 in the cytosol. Beta-ketoacyl-ACP synthase (EC 2.3.1.86), encoded by WP_092995530.1.
- Acyl carrier protein + Acetyl-CoA ⇌ Acetyl-ACP + CoA in the cytosol. Acetyl-CoA ACP transacylase (EC 2.3.1.86), encoded by WP_092995518.1 or (WP_092995518.1 and WP_092995527.1).
- Acetyl-CoA + H+ + Malonyl-[acyl-carrier protein] → Acetoacetyl-ACP + CO2 + CoA in the cytosol. Beta-ketoacyl-ACP synthase (2) (EC 2.3.1.180), encoded by WP_092995518.1.
- Dodecanoyl-ACP (n-C12:0ACP) + 2 H+ + Malonyl-[acyl-carrier protein] + NADPH → (R)-3-Hydroxytetradecanoyl-[acyl-carrier protein] + Acyl carrier protein + CO2 + NADP+ in the cytosol. 3-hydroxy-myristoyl-ACP synthesis, encoded by WP_092995524.1 and WP_092995530.1.
- H2O + 0.02 CDPdiacylglycerol (E coli) → CMP + 2 H+ + 0.02 Phosphatidate (E.coli) in the cytosol. CDP-Diacylglycerol pyrophostatase (Ecoli), no gene assigned.
- CTP + H+ + 0.02 Phosphatidate (E.coli) ⇌ Diphosphate + 0.02 CDPdiacylglycerol (E coli) in the cytosol. CDP-Diacylglycerol synthetase (Ecoli), encoded by WP_092993954.1.
- 3-Oxododecanoyl-CoA + H+ + NADH ⇌ (S)-3-Hydroxydodecanoyl-CoA + NAD+ in the cytosol. 3-hydroxyacyl-CoA dehydrogenase (3-oxododecanoyl-CoA) (EC 1.1.1.35), no gene assigned.
- (S)-3-Hydroxydodecanoyl-CoA + NAD+ → 3-Oxododecanoyl-CoA + H+ + NADH in the cytosol. 3-hydroxyacyl-CoA dehydrogenase (3-oxododecanoyl-CoA) (EC 1.1.1.35), encoded by WP_092996806.1.
- 3-Oxohexadecanoyl-CoA + H+ + NADH ⇌ (S)-3-Hydroxyhexadecanoyl-CoA + NAD+ in the cytosol. 3-hydroxyacyl-CoA dehydrogenase (3-oxohexadecanoyl-CoA) (EC 1.1.1.35), no gene assigned.
- (S)-3-Hydroxyhexadecanoyl-CoA + NAD+ → 3-Oxohexadecanoyl-CoA + H+ + NADH in the cytosol. 3-hydroxyacyl-CoA dehydrogenase (3-oxohexadecanoyl-CoA) (EC 1.1.1.35), encoded by WP_092996806.1.